Predicted complex CSPG5-MLX
Organism: Homo sapiens
Complex Portal accession: CPX-14535

Components:
1. CSPG5 (Chondroitin sulfate proteoglycan 5, UniProt O95196)
2. MLX (Max-like protein X, UniProt Q9UH92)

hu.MAP: huMAP3_05853.1
Evidence: machine learning method evidence used in automatic assertion (ECO:0008004)